CDP-diacylglycerol biosynthesis in Virgisporangium aurantiacum

Class: Phospholipid metabolism. Proteins placed by automatic annotation (unreviewed entries).

Sub-pathway: CDP-diacylglycerol from sn-glycerol 3-phosphate
Step 3 of 3: phosphatidate cytidylyltransferase (EC 2.7.7.41). Genes: Vau01_063910 (A0A8J3ZBW3)
  a 1,2-diacyl-sn-glycero-3-phosphate + CTP + H(+) = a CDP-1,2-diacyl-sn-glycerol + diphosphate [RHEA:16229]
